MapMan bin: Amino acid metabolism > degradation > branched-chain amino acid > leucine > methylcrotonoyl-CoA carboxylase heterodimer > subunit alpha
Species: Asparagus officinalis
Database: MapMan bin assignment (PLAZA 5.0)
Identifier: 4.2.7.5.1.1
Parent bin: Amino acid metabolism > degradation > branched-chain amino acid > leucine > methylcrotonoyl-CoA carboxylase heterodimer

Genes assigned to this bin (1):
- evm.TU.AsparagusV1_03.528.V1.1
